Glycogen biosynthesis in Bifidobacterium jacchi

Class: Glycan biosynthesis. Proteins placed by automatic annotation (unreviewed entries).

Member: glucose-1-phosphate adenylyltransferase (EC 2.7.7.27). Genes: glgC (EHS19_06260, A0A5N5RHV2)
  alpha-D-glucose 1-phosphate + ATP + H(+) = ADP-alpha-D-glucose + diphosphate [RHEA:12120]
Other members. Genes: glgB (EHS19_01540, A0A5N5RLW8)
